Lipoprotein biosynthesis (signal peptide cleavage) in Vibrio marinisediminis

Class: Protein modification. Proteins placed by automatic annotation (unreviewed entries).

Other members. Genes: lspA (H2O73_19200, A0A7W2FUG5)
